Protoporphyrin-IX biosynthesis in Streptomyces spectabilis

Class: Porphyrin-containing compound metabolism. Proteins placed by automatic annotation (unreviewed entries).

Sub-pathway: 5-aminolevulinate from L-glutamyl-tRNA(Glu)
Step 1 of 2: glutamyl-tRNA reductase (EC 1.2.1.70). Genes: hemA (FHS40_007180, A0A5P2XDK4)
  (S)-4-amino-5-oxopentanoate + tRNA(Glu) + NADP(+) = L-glutamyl-tRNA(Glu) + NADPH + H(+) [RHEA:12344]
Step 2 of 2: glutamate-1-semialdehyde 2,1-aminomutase (EC 5.4.3.8). Genes: hemL (FHS40_007208, A0A7W8EWL1)
  (S)-4-amino-5-oxopentanoate = 5-aminolevulinate [RHEA:14265]

Sub-pathway: coproporphyrinogen-III from 5-aminolevulinate
Step 1 of 4: porphobilinogen synthase (EC 4.2.1.24). Genes: FHS40_007183 (A0A5P2XG24)
  2 5-aminolevulinate = porphobilinogen + 2 H2O + H(+) [RHEA:24064]
Step 4 of 4: uroporphyrinogen decarboxylase (EC 4.1.1.37). Genes: hemE (FHS40_004143, A0A5P2XE14)
  uroporphyrinogen III + 4 H(+) = coproporphyrinogen III + 4 CO2 [RHEA:19865]
